# Aminobenzoate degradation - Listeria monocytogenes L312 (serotype 4b)
KEGG pathway lmol00627
Organism: Listeria monocytogenes L312 (serotype 4b) (Prokaryotes > Bacteria > Bacilli > Listeria)
Derived from the reference map by orthology, which does not show that the pathway is active here.
Class: Metabolism > Xenobiotics biodegradation and metabolism

Reactions:
  Benzoyl phosphate => Benzoate. Benzoyl phosphate + H2O <=> Benzoate + Orthophosphate (R01421, EC 3.6.1.7). Catalysed by acylphosphatase: LMOL312_1378.
  Benzamide => Benzoate. Benzamide + H2O <=> Benzoate + Ammonia (R05590, EC 3.5.1.4). Catalysed by amidase: LMOL312_0849, LMOL312_2563.

Compounds on the reference map, across all species:
Catechol; Anthranilate; Phenol; 4-Hydroxybenzoate; Benzoate; 2,3-Dihydroxybenzoate; 3,4-Dihydroxybenzoate; Benzaldehyde; Aniline; p-Benzoquinone; Benzoyl-CoA; Hydroquinone; 4-Aminobenzoate; 3-Hydroxyanthranilate; 4-Hydroxybenzaldehyde; 4-Hydroxy-3-methoxy-benzaldehyde; 4-Nitrophenol; Crotonoyl-CoA; 1,2,3-Trihydroxybenzene; (S)-3-Hydroxybutanoyl-CoA; Gallate; o-Methoxyphenol; (R)-Mandelate; (S)-Mandelate; 2-Aminophenol; alpha-Oxo-benzeneacetic acid; Phloroglucinol; 2-Maleylacetate; 4-Nitrocatechol; Anthraniloyl-CoA; 4-Hydroxyaniline; Hydroxylaminobenzene; Phenolic phosphate; Benzene-1,2,4-triol; 4-Hydroxybenzoyl-CoA; (S)-4-Hydroxymandelate; 4-Nitrophenyl phosphate; 4-Hydroxyphenylglyoxylate; 2-Pyrone-4,6-dicarboxylate; 2-Aminomuconate semialdehyde; (1E)-4-Oxobut-1-ene-1,2,4-tricarboxylate; 4-Carboxy-2-hydroxymuconate semialdehyde; 2-Amino-5-oxocyclohex-1-enecarbonyl-CoA; 3-O-Methylgallate; Benzoyl phosphate; Vanillyl alcohol; 4-Aminobenzenesulfonate; Terephthalate; Parathion; Aminoparathion; Paraoxon; Diethylthiophosphoric acid; Diethylphosphoric acid; Vanillate; 4-Carboxy-4'-sulfoazobenzene; 4-Sulfocatechol; 3-Sulfomuconate; 4-Sulfolactone; Dihydrophloroglucinol; Nitrobenzene; Nitrosobenzene; 2-Hydroxy-1,4-benzoquinone; (R)-Mandelamide; 1,4-Cyclohexanedione; Benzonitrile; Benzamide; Syringic acid; 3-Nitrophenol; 3-Hydroxyaminophenol; Aminohydroquinone; Phenylboronic acid; o-Nitrobenzoate; o-Hydroxylaminobenzoate; Cyclopropanecarboxylate; Cyclopropanecarboxyl-CoA; 3-Hydroxy-5-oxohexanoate; 3-Hydroxy-5-oxohexanoyl-CoA; Thiobenzamide; Thiobenzamide S-oxide; Thiobenzamide S,S-dioxide; 5-Carboxyvanillic acid; 4-Carboxy-2-hydroxy-6-methoxy-6-oxohexa-2,4-dienoate; 5,5'-Dehydrodivanillate; 2,2',3-Trihydroxy-3'-methoxy-5,5'-dicarboxybiphenyl; 4-[2-(5-Carboxy-2-hydroxy-3-methoxyphenyl)-2-oxoethylidene]-2-hydroxy-2-pentenedioate; 4-Aminocatechol

Related pathways:
  Benzoate degradation; Tryptophan metabolism
